Organism: Elaeis guineensis
Source: MapMan bin assignment (PLAZA 5.0)

Genes assigned to this bin (2):
- p5.00_sc00058_p0008
- p5.00_sc00001_p0782

MapMan bin: Lipid metabolism > phytosterol biosynthesis > plant sterol pathway > delta7-sterol C-5 desaturase
Identifier: 5.5.1.5
Parent bin: Lipid metabolism > phytosterol biosynthesis > plant sterol pathway
